Organism: Zea mays
Source: CornCyc table of 20230103 (computationally predicted pathway/genome database)

Reaction steps:
1. oxaloacetate + L-glutamate <=> L-aspartate + 2-oxoglutarate (EC 2.6.1.1)
   enzyme: aspartate transaminase, encoded by Zm00001eb146400, Zm00001eb152450, Zm00001eb238900, Zm00001d018386, Zm00001eb348660
2. L-aspartate + ATP => L-aspartyl-4-phosphate + ADP (EC 2.7.2.4)
   enzyme: aspartate kinase, encoded by Zm00001eb064530, Zm00001eb094670, Zm00001eb097580, Zm00001eb142510, Zm00001eb145010, Zm00001eb177530, Zm00001eb220040, Zm00001eb257150, Zm00001eb280160, Zm00001eb299320, Zm00001eb309070, Zm00001eb415810, Zm00001eb420300
3. L-aspartyl-4-phosphate + NADPH + H+ <=> L-aspartate 4-semialdehyde + phosphate + NADP+ (EC 1.2.1.11)
   enzyme: aspartate-semialdehyde dehydrogenase, encoded by Zm00001eb214360
4. L-aspartate 4-semialdehyde + NAD(P)H + H+ => L-homoserine + NAD(P)+ (EC 1.1.1.3)
   enzyme: homoserine dehydrogenase, encoded by Zm00001eb097580, Zm00001eb177530, Zm00001eb220040, Zm00001eb309070, Zm00001eb405410
5. L-homoserine + ATP => H+ + O-phospho-L-homoserine + ADP (EC 2.7.1.39)
   no enzyme is linked to this step in the database
6. O-phospho-L-homoserine + H2O => phosphate + L-threonine (EC 4.2.3.1)
   enzyme: threonine synthase, encoded by Zm00001eb022690, Zm00001eb088230, Zm00001eb156020, Zm00001eb249030, Zm00001eb284240, Zm00001eb294790

Genes (26): Zm00001eb146400, Zm00001eb152450, Zm00001eb238900, Zm00001d018386, Zm00001eb348660, Zm00001eb064530, Zm00001eb094670, Zm00001eb097580, Zm00001eb142510, Zm00001eb145010, AKHSDH1, Zm00001eb220040, Zm00001eb257150, Zm00001eb280160, Zm00001eb299320, Zm00001eb309070, Zm00001eb415810, Zm00001eb420300, Zm00001eb214360, Zm00001eb405410, Zm00001eb022690, Zm00001eb088230, Zm00001eb156020, Zm00001eb249030, Zm00001eb284240, Zm00001eb294790

This is the pathway superpathway of L-threonine biosynthesis

Identifier: THRESYN-PWY
Pathway class: L-threonine Biosynthesis
Sub-pathways: L-aspartate biosynthesis; L-threonine biosynthesis; L-homoserine biosynthesis
Evidence in the reference record: computational

Summary (from the reference record of this pathway):
In AraCyc: The gene(s) encoding for the enzymes involved in threonine biosynthesis in Arabidopsis thaliana and other plants have been cloned followed by subsequent enzyme purification and identification of their functions [PMID 009501134] [PMID 9636674] [PMID 10429206]. The computational assignments of enzymes and genes to the pathway remain to be validated. In the meantime, more information on curated enzymes from other species can be obtained by clicking on the unification link for this pathway in MetaCyc (see below).
